Escherichia coli SCU-102

Carbohydrate-active enzymes of this genome, by CAZy family (locus or protein name [GenBank protein]).
Taxonomy ID: 562
Lineage: cellular organisms; Bacteria; Pseudomonadati; Pseudomonadota; Gammaproteobacteria; Enterobacterales; Enterobacteriaceae; Escherichia
Glycoside Hydrolases (GH) in 44 proteins; GlycosylTransferases (GT) in 45 proteins; Carbohydrate Esterases (CE) in 4 proteins; Carbohydrate-Binding Modules (CBM) in 8 proteins

GH1
  HHJ21_16275 (AscB) [QJF80894.1]
  HHJ21_21925 (BglB) [QJF81953.1]
  HHJ21_17355 (BglA) [QJF81097.1]
GH2
  HHJ21_10980 (UidA) [QJF79924.1]
  HHJ21_04470 (LacZ) [QJF78720.1]
  HHJ21_18605 (EbgA) [QJF81327.1]
GH3
  HHJ21_08445 (NagZ) [QJF79464.1]
  HHJ21_13660 (BglX) [QJF80412.1]
GH4
  HHJ21_21705 [QJF81912.1]
  HHJ21_01195 (MelA) [QJF78113.1]
  HHJ21_11665 (CelF) [QJF80050.1]
GH8
  HHJ21_20840 (BcsZ) [QJF81755.1]
GH13
  HHJ21_21050 (MalS) [QJF81795.1]
  HHJ21_12655 (AmyA) [QJF80233.1]
  HHJ21_01875 (TreC) [QJF78241.1]
GH23
  HHJ21_02565 (SltY) [QJF78371.1]
  HHJ21_17710 (MltC) [QJF82257.1]
  HHJ21_15630 (MltF) [QJF80783.1]
  HHJ21_08795 (EmtA) [QJF79530.1]
GH23+CBM50+CBM50
  HHJ21_03695 (MltD) [QJF78581.1]
GH24
  HHJ21_05575 (RrrD) [QJF78931.1]
  HHJ21_10660 [QJF79865.1]
GH25
  HHJ21_13460 [QJF80373.1]
GH31
  HHJ21_07075 [QJF79204.1]
  HHJ21_21510 (YicI) [QJF81880.1]
GH32
  HHJ21_14710 [QJF80611.1]
GH37
  HHJ21_08845 (TreA) [QJF79539.1]
  HHJ21_20780 (TreF) [QJF81743.1]
GH63
  HHJ21_18625 (YgjK) [QJF81331.1]
GH73
  HHJ21_08320 (FlgJ) [QJF79439.1]
GH77
  HHJ21_20155 (MalQ) [QJF81622.1]
GH102
  HHJ21_16745 (MltA) [QJF80984.1]
GH103
  HHJ21_16200 (MltB) [QJF80880.1]
GH104
  HHJ21_00060 [QJF77906.1]
GH127
  HHJ21_21125 [QJF81810.1]
GH186
  HHJ21_08160 (MdoG) [QJF82177.1]
  HHJ21_09850 (OpgD) [QJF79720.1]
GHnc
  HHJ21_16955 [QJF81022.1]
  HHJ21_15975 [QJF80840.1]
  HHJ21_21045 [QJF81794.1]
  HHJ21_08395 (YceG) [QJF79454.1]
GT2
  HHJ21_21355 [QJF81851.1]
  HHJ21_21320 (WaaH) [QJF81844.1]
  HHJ21_08165 (MdoH) [QJF79409.1]
  HHJ21_20465 [QJF81683.1]
  HHJ21_04550 [QJF78734.1]
  HHJ21_13265 (WcaA) [QJF80337.1]
  HHJ21_14240 (ArnC) [QJF80520.1]
  HHJ21_13120 [QJF80309.1]
  HHJ21_20850 (BcsA) [QJF81757.1]
  HHJ21_13165 [QJF80318.1]
  HHJ21_13245 (WcaE) [QJF80333.1]
GT4
  HHJ21_13145 [QJF80314.1]
  HHJ21_13220 (WcaI) [QJF80329.1]
  HHJ21_13155 [QJF80316.1]
  HHJ21_13190 (WcaL) [QJF80323.1]
  HHJ21_21385 [QJF81857.1]
  HHJ21_17970 [QJF81209.1]
GT5
  HHJ21_20215 (GlgA) [QJF81633.1]
GT8
  HHJ21_21375 (WaaO) [QJF81855.1]
  HHJ21_21360 [QJF81852.1]
  HHJ21_21370 [QJF81854.1]
GT9
  HHJ21_21345 (RfaC) [QJF81849.1]
  HHJ21_21390 (RfaQ) [QJF81858.1]
  HHJ21_21340 (RfaF) [QJF81848.1]
GT19
  HHJ21_03545 (LpxB) [QJF78557.1]
GT20
  HHJ21_12495 (OtsA) [QJF80205.1]
GT26
  HHJ21_22280 (RffM) [QJF82016.1]
GT28
  HHJ21_03095 (MurG) [QJF78468.1]
GT30
  HHJ21_21395 (WaaA) [QJF81859.1]
GT35
  HHJ21_20210 (GlgP) [QJF81632.1]
  HHJ21_20160 (MalP) [QJF81623.1]
GT51
  HHJ21_03385 (MrcB) [QJF78526.1]
  HHJ21_15435 (PbpC) [QJF80744.1]
  HHJ21_19250 (MtgA) [QJF81450.1]
  HHJ21_20055 (MrcA) [QJF81602.1]
GT56
  HHJ21_22270 (RffT) [QJF82014.1]
GT83
  HHJ21_14255 (ArnT) [QJF80523.1]
GT107+GT107
  HHJ21_17960 [QJF81207.1]
GT119
  HHJ21_06165 (MrdB) [QJF79043.1]
  HHJ21_03090 (FtsW) [QJF78467.1]
GT120
  HHJ21_22275 (WzyE) [QJF82015.1]
GT121
  HHJ21_21350 [QJF81850.1]
GT124
  HHJ21_13160 (WzY) [QJF80317.1]
GTnc
  HHJ21_13255 (WcaC) [QJF80335.1]
  HHJ21_05835 (NrfB) [QJF78978.1]
CE8
  HHJ21_06825 [QJF79155.1]
CE9
  HHJ21_18890 (NagA) [QJF81382.1]
  HHJ21_06325 (NagA) [QJF79067.1]
CE11
  HHJ21_03125 (LpxC) [QJF78474.1]
CBM34+GH13
  HHJ21_04735 (MalZ) [QJF78767.1]
CBM48+GH13
  HHJ21_20225 (GlgX) [QJF81635.1]
  HHJ21_20230 (GlgB) [QJF81636.1]
CBM50
  HHJ21_12305 (MepM) [QJF80171.1]
  HHJ21_16010 (KbP) [QJF80847.1]
  HHJ21_17175 [QJF81061.1]
  HHJ21_16435 (NlpD) [QJF80925.1]